One subsystem of Haecon_GEMv0.0 (haecon-GEM), a genome-scale metabolic model of Haemonchus contortus: 13 reactions and 13 genes.

1. L-tryptophan,tetrahydrobiopterin:oxygen oxidoreductase(5-hydroxylating), EC 1.14.16.4
   O2 + tetrahydrobiopterin + tryptophan -> 4alpha-hydroxytetrahydrobiopterin + 5-hydroxy-L-tryptophan  (cytosol)
   Genes: V3C99_013415

2. 5-Hydroxy-L-tryptophan decarboxy-lyase, EC 4.1.1.28
   5-hydroxy-L-tryptophan + H+ -> CO2 + serotonin  (cytosol)
   Genes: V3C99_010875
   Evidence: PMID 11513473

3. MAR04554
   6-hydroxy-1,2,3,4-tetrahydro-beta-carboline + H2O <-> formaldehyde + serotonin  (cytosol)
   Evidence: PMID 8891913

4. S-Adenosyl-L-methionine:amine N-methyltransferase, EC 2.1.1.49
   SAM + serotonin -> H+ + N-methylserotonin + SAH  (cytosol)
   Genes: V3C99_000078

5. S-Adenosyl-L-methionine:amine N-methyltransferase, EC 2.1.1.49
   N-methylserotonin + SAM <-> bufotenine + 2 H+ + SAH  (cytosol)
   Genes: V3C99_000078

6. 5-Hydroxytryptamine:oxygen oxidoreductase(deaminating)(flavin-containing), EC 1.4.3.4
   H2O + O2 + serotonin -> 5-hydroxyindoleacetaldehyde + H+ + H2O2 + NH3  (cytosol)
   Genes: V3C99_013828

7. 5-Hydroxyindoleacetaldehyde:NAD+ oxidoreductase, EC 1.2.1.3
   5-hydroxyindoleacetaldehyde + H2O + NAD+ -> 5-hydroxyindoleacetate + 2 H+ + NADH  (cytosol)
   Genes: V3C99_001141 or V3C99_001712 or V3C99_013685 or V3C99_016653
   Evidence: PMID 8155713, 8605195

8. 5-hydroxyindoleacetaldehyde:oxygen oxidoreductase, EC 1.2.3.1
   5-hydroxyindoleacetaldehyde + H2O + O2 -> 5-hydroxyindoleacetate + H+ + H2O2  (cytosol)
   Genes: V3C99_007776
   Evidence: PMID 11569919, 16143537

9. MAR04561, EC 1.1.1.1
   5-hydroxyindoleacetaldehyde + H+ + NADPH <-> 5-hydroxytryptophol + NADP+  (cytosol)
   Genes: V3C99_015227 or V3C99_016776
   Evidence: PMID 10336614

10. MAR04549, EC 2.8.2.-
   6-hydroxymelatonin-sulfate + H+ <-> 6-hydroxymelatonin + sulfite  (cytosol)
   Genes: V3C99_007526 or V3C99_012297

11. MAR04551
   2 formyl-N-acetyl-5-methoxykynurenamine + H2O2 -> CO2 + formate + H+ + 2 N-acetyl-5-methoxykynuramine  (cytosol)
   Evidence: PMID 12044950

12. MAR04553
   cyclic-3-hydroxymelatonin + H2O <-> hydroxide + melatonin radical  (cytosol)
   Evidence: PMID 12044950

13. MAR04552
   hydroxide + melatonin <-> melatonin radical  (cytosol)
   Evidence: PMID 12044950

Genes: V3C99_013415, V3C99_010875, V3C99_007526, V3C99_012297, V3C99_000078, V3C99_013828, V3C99_001141, V3C99_001712, V3C99_013685, V3C99_016653, V3C99_007776, V3C99_015227, V3C99_016776

Subsystem: Serotonin and melatonin biosynthesis